Organism: Rattus norvegicus

Receptors in cell-cell communication lists:
Cxcr4 (C-X-C chemokine receptor type 4): listed by ConnectomeDB2025; inferred from the human pair; PMID 18037996

Ligand: Cel
Protein name: Bile salt-activated lipase